Hyaluronan biosynthesis in Rissa tridactyla

Class: Glycan biosynthesis. Proteins placed by automatic annotation (unreviewed entries).

Member: hyaluronan synthase (EC 2.4.1.212). Genes: Has2 (RISTRI_R09615, A0A7L3T5X3)
  N-acetyl-beta-D-glucosaminyl-(1->4)-[hyaluronan](n) + UDP-alpha-D-glucuronate = [hyaluronan](n+1) + UDP + H(+) [RHEA:12528]
  [hyaluronan](n) + UDP-N-acetyl-alpha-D-glucosamine = N-acetyl-beta-D-glucosaminyl-(1->4)-[hyaluronan](n) + UDP + H(+) [RHEA:20465]
